Organism: Methylophilales bacterium MBRS-H7. Proteins placed by automatic annotation (unreviewed entries).

Sub-pathway: sulfite from sulfate
Step 2 of 3: adenylyl-sulfate kinase (EC 2.7.1.25). Genes: cysC (VI33_06365, A0A0H4J0H9)
  adenosine 5'-phosphosulfate + ATP = 3'-phosphoadenylyl sulfate + ADP + H(+) [RHEA:24152]

Pathway: hydrogen sulfide biosynthesis (sulfur metabolism) in Methylophilales bacterium MBRS-H7.
